Selenocompound metabolism - Bradyrhizobium xenonodulans
KEGG pathway bxn00450
Organism: Bradyrhizobium xenonodulans (Prokaryotes > Bacteria > Alphaproteobacteria > Bradyrhizobium)
The steps and any description are KEGG's general ones. This genome's genes are matched to them by orthology.
Only part of this genome's gene assignments is listed here.
Class: Metabolism > Metabolism of other amino acids

Reactions
* Selenate => Adenylyl selenate. ATP + Selenate <=> Diphosphate + Adenylyl selenate (R04929, EC 2.7.7.4). Catalysed by bifunctional enzyme CysN/CysC: cysC (I3J27_01275), cysN (I3J27_34365), cysC (I3J27_35585).
* L-Selenocystathionine => Selenohomocysteine. L-Selenocystathionine + H2O <=> Selenohomocysteine + Ammonia + Pyruvate (R04941, EC 4.4.1.13). Catalysed by cysteine-S-conjugate beta-lyase: metC (I3J27_18620), metC (I3J27_33095).
* Selenohomocysteine => L-Selenomethionine. Selenohomocysteine + 5-Methyltetrahydropteroyltri-L-glutamate <=> L-Selenomethionine + Tetrahydropteroyltri-L-glutamate (R09365, EC 2.1.1.13). Catalysed by 5-methyltetrahydrofolate--homocysteine methyltransferase: metH (I3J27_35875).
* L-Selenomethionine => Selenomethionyl-tRNA(Met). ATP + L-Selenomethionine + tRNA(Met) <=> AMP + Diphosphate + Selenomethionyl-tRNA(Met) (R04773, EC 6.1.1.10). Catalysed by methionyl-tRNA synthetase: metG (I3J27_19065).
